A KEGG organism pathway
Organism: Advenella mimigardefordensis (Prokaryotes > Bacteria > Betaproteobacteria > Advenella)
The steps and any description are KEGG's general ones. This genome's genes are matched to them by orthology.

[Reaction sequence 1]
Step 1: L-Glutamate => L-Glutamyl-tRNA(Glu). tRNA(Glu) + L-Glutamate + ATP <=> L-Glutamyl-tRNA(Glu) + Diphosphate + AMP (R05578, EC 6.1.1.17). Catalysed by glutamyl-tRNA synthetase: gltX (MIM_c29360).
Step 2: L-Glutamyl-tRNA(Glu) => (S)-4-Amino-5-oxopentanoate. L-Glutamyl-tRNA(Glu) + NADPH + H+ <=> (S)-4-Amino-5-oxopentanoate + tRNA(Glu) + NADP+ (R04109, EC 1.2.1.70). Catalysed by glutamyl-tRNA reductase: hemA (MIM_c37060).
Step 3: (S)-4-Amino-5-oxopentanoate => 5-Aminolevulinate. 5-Aminolevulinate <=> (S)-4-Amino-5-oxopentanoate (R02272, EC 5.4.3.8). Catalysed by glutamate-1-semialdehyde 2,1-aminomutase: hemL (MIM_c29610).
Step 4: 5-Aminolevulinate => Porphobilinogen. 2 5-Aminolevulinate <=> Porphobilinogen + 2 H2O (R00036, EC 4.2.1.24). Catalysed by porphobilinogen synthase: hemB (MIM_c38790).
Step 5: Porphobilinogen => Hydroxymethylbilane. 4 Porphobilinogen + H2O <=> Hydroxymethylbilane + 4 Ammonia (R00084, EC 2.5.1.61). Catalysed by hydroxymethylbilane synthase: hemC (MIM_c18320).
Step 6: Hydroxymethylbilane => Uroporphyrinogen III. Hydroxymethylbilane <=> Uroporphyrinogen III + H2O (R03165, EC 4.2.1.75). Catalysed by uroporphyrinogen-III synthase: MIM_c18330.
Step 7: Uroporphyrinogen III => Coproporphyrinogen III. Uroporphyrinogen III <=> Coproporphyrinogen III + 4 CO2 (R03197, EC 4.1.1.37). Catalysed by uroporphyrinogen decarboxylase: hemE (MIM_c07600).
Step 8: Coproporphyrinogen III => Protoporphyrinogen IX. Coproporphyrinogen III + 2 S-Adenosyl-L-methionine <=> Protoporphyrinogen IX + 2 CO2 + 2 L-Methionine + 2 5'-Deoxyadenosine (R06895, EC 1.3.98.3). Catalysed by oxygen-independent coproporphyrinogen III oxidase: hemN1 (MIM_c03200).
Step 9: Protoporphyrinogen IX => Protoporphyrin. Protoporphyrinogen IX + 3 Acceptor <=> Protoporphyrin + 3 Reduced acceptor (R12605, EC 1.3.99.-). Catalysed by protoporphyrinogen IX oxidase: MIM_c14660.
Step 10: Protoporphyrin => Heme. Protoporphyrin + Fe2+ <=> Heme + 2 H+ (R00310, EC 4.98.1.1). Catalysed by protoporphyrin/coproporphyrin ferrochelatase: hemH (MIM_c11530).

[Reaction sequence 2]
Step 1: L-Glutamyl-tRNA(Glu) => (S)-4-Amino-5-oxopentanoate. Reaction R04109 (hemA), as in step 2 of reaction sequence 1.
Step 2: (S)-4-Amino-5-oxopentanoate => 5-Aminolevulinate. Reaction R02272 (hemL), as in step 3 of reaction sequence 1.
Step 3: 5-Aminolevulinate => Porphobilinogen. Reaction R00036 (hemB), as in step 4 of reaction sequence 1.
Step 4: Porphobilinogen => Hydroxymethylbilane. Reaction R00084 (hemC), as in step 5 of reaction sequence 1.
Step 5: Hydroxymethylbilane => Uroporphyrinogen III. Reaction R03165 (MIM_c18330), as in step 6 of reaction sequence 1.
Step 6: Uroporphyrinogen III => Precorrin 2. 2 S-Adenosyl-L-methionine + Uroporphyrinogen III <=> 2 S-Adenosyl-L-homocysteine + Precorrin 2 (R03194, EC 2.1.1.107). Catalysed by uroporphyrin-III C-methyltransferase / precorrin-2 dehydrogenase / sirohydrochlorin ferrochelatase: cysG (MIM_c29710); uroporphyrin-III C-methyltransferase: cobA (MIM_c09460); uroporphyrin-III C-methyltransferase: MIM_c18340.
Step 7: Precorrin 2 => Sirohydrochlorin. Precorrin 2 + NAD+ <=> Sirohydrochlorin + NADH + H+ (R03947, EC 1.3.1.76). Catalysed by uroporphyrin-III C-methyltransferase / precorrin-2 dehydrogenase / sirohydrochlorin ferrochelatase: cysG.
Step 8: Sirohydrochlorin => Siroheme. Siroheme + 2 H+ <=> Fe2+ + Sirohydrochlorin (R02864, EC 4.99.1.4). Catalysed by uroporphyrin-III C-methyltransferase / precorrin-2 dehydrogenase / sirohydrochlorin ferrochelatase: cysG.

[Further reactions]
- Hydrogenobyrinate a,c diamide => Cob(II)yrinate a,c diamide. Hydrogenobyrinate a,c diamide + Cobalt ion + ATP + H2O <=> Cob(II)yrinate a,c diamide + Orthophosphate + ADP + H+ (R05227, EC 6.6.1.2). Catalysed by cobaltochelatase CobS: cobS (MIM_c36600); cobaltochelatase CobT: cobT (MIM_c36590).
- Cob(II)yrinate a,c diamide => Adenosyl cobyrinate a,c diamide. 2 ATP + 2 Cob(II)yrinate a,c diamide + [Reduced NADPH---hemoprotein reductase] <=> 2 Triphosphate + 2 Adenosyl cobyrinate a,c diamide + [Oxidized NADPH---hemoprotein reductase] (R12184, EC 2.5.1.17). Catalysed by cob(I)alamin adenosyltransferase: MIM_c05040.
- Coproporphyrin III => Fe-coproporphyrin III. Fe-coproporphyrin III + 2 H+ <=> Coproporphyrin III + Fe2+ (R11329, EC 4.99.1.9). Catalysed by protoporphyrin/coproporphyrin ferrochelatase: hemH.
- Cob(I)yrinate a,c diamide => Adenosyl cobyrinate a,c diamide. Cob(I)yrinate a,c diamide + ATP <=> Adenosyl cobyrinate a,c diamide + Triphosphate (R05220, EC 2.5.1.17). Catalysed by cob(I)alamin adenosyltransferase: MIM_c05040.
- Uroporphyrinogen I => Coproporphyrinogen I. Uroporphyrinogen I <=> Coproporphyrinogen I + 4 CO2 (R04972, EC 4.1.1.37). Catalysed by uroporphyrinogen decarboxylase: hemE.
- Fe2+ => Fe3+. Oxygen + 4 Fe2+ + 4 H+ <=> 4 Fe3+ + 2 H2O (R00078, EC 1.16.3.1). Catalysed by bacterioferritin: bfr1 (MIM_c03590), MIM_c12960, bfr2 (MIM_c26070).
- Heme => Heme O. Heme + H2O + trans,trans-Farnesyl diphosphate <=> Heme O + Diphosphate (R07411, EC 2.5.1.141). Catalysed by heme o synthase: ctaB (MIM_c04610).
- Heme O => Heme A. Heme O + H2O + 2 Acceptor <=> Heme A + 2 Reduced acceptor (R07412, EC 1.17.99.9). Catalysed by heme a synthase: MIM_c04600.
- Heme => Biliverdin-IX-delta + Fe2+. Heme + 3 Reduced acceptor + 3 Oxygen <=> Biliverdin-IX-delta + CO + Fe2+ + 3 Acceptor + 3 H2O (R11816, EC 1.14.99.58). Catalysed by heme oxygenase (biliverdin-IX-beta and delta-forming): MIM_c36440.
- Heme => Biliverdin-IX-beta + Fe2+. Heme + 3 Reduced acceptor + 3 Oxygen <=> Biliverdin-IX-beta + CO + Fe2+ + 3 Acceptor + 3 H2O (R11817, EC 1.14.99.58). Catalysed by heme oxygenase (biliverdin-IX-beta and delta-forming): MIM_c36440.
- Cob(I)alamin => Cobamide coenzyme. ATP + Cob(I)alamin <=> Triphosphate + Cobamide coenzyme (R01492, EC 2.5.1.17). Catalysed by cob(I)alamin adenosyltransferase: MIM_c05040.
- Cobinamide => Adenosyl cobinamide. ATP + Cobinamide <=> Triphosphate + Adenosyl cobinamide (R07268, EC 2.5.1.17). Catalysed by cob(I)alamin adenosyltransferase: MIM_c05040.

The pathway described above: Porphyrin metabolism - Advenella mimigardefordensis
KEGG pathway amim00860
Class: Metabolism > Metabolism of cofactors and vitamins

[Modules complete in this genome]
- Heme biosynthesis, plants and bacteria, glutamate => heme (M00121)
- Siroheme biosynthesis, glutamyl-tRNA => siroheme (M00846)
